# Vitamin B6 metabolism - Zunongwangia profunda
KEGG pathway zpr00750
Organism: Zunongwangia profunda (Prokaryotes > Bacteria > Bacteroidota > Zunongwangia)
The steps and any description are KEGG's general ones. This genome's genes are matched to them by orthology.
Class: Metabolism > Metabolism of cofactors and vitamins

## Reactions
- 2-Oxo-3-hydroxy-4-phosphobutanoate <=> O-Phospho-4-hydroxy-L-threonine. O-Phospho-4-hydroxy-L-threonine + 2-Oxoglutarate <=> 2-Oxo-3-hydroxy-4-phosphobutanoate + L-Glutamate (R05085, EC 2.6.1.52). Catalysed by phosphoserine aminotransferase: ZPR_2135.
- 3-Amino-2-oxopropyl phosphate => Pyridoxine phosphate. 3-Amino-2-oxopropyl phosphate + 1-Deoxy-D-xylulose 5-phosphate <=> Pyridoxine phosphate + Orthophosphate + 2 H2O (R05838, EC 2.6.99.2). Catalysed by pyridoxine 5-phosphate synthase: ZPR_0623.
- Pyridoxine phosphate => Pyridoxal phosphate. Pyridoxine phosphate + Oxygen <=> Hydrogen peroxide + Pyridoxal phosphate (R00278, EC 1.4.3.5). Catalysed by pyridoxamine 5'-phosphate oxidase: ZPR_1909.
- O-Phospho-4-hydroxy-L-threonine => 4-Hydroxy-L-threonine. O-Phospho-4-hydroxy-L-threonine + H2O <=> 4-Hydroxy-L-threonine + Orthophosphate (R05086, EC 4.2.3.1). Catalysed by threonine synthase: ZPR_2269.
- Pyridoxine <=> Pyridoxal. Pyridoxine + Oxygen <=> Pyridoxal + Hydrogen peroxide (R01711, EC 1.4.3.5). Catalysed by pyridoxamine 5'-phosphate oxidase: ZPR_1909.
- Pyridoxamine phosphate => Pyridoxal phosphate. Pyridoxamine phosphate + H2O + Oxygen <=> Pyridoxal phosphate + Ammonia + Hydrogen peroxide (R00277, EC 1.4.3.5). Catalysed by pyridoxamine 5'-phosphate oxidase: ZPR_1909.
- Pyridoxamine <=> Pyridoxal. Pyridoxamine + H2O + Oxygen <=> Pyridoxal + Ammonia + Hydrogen peroxide (R01710, EC 1.4.3.5). Catalysed by pyridoxamine 5'-phosphate oxidase: ZPR_1909.

## Compounds on the reference map, across all species
Pyridoxal phosphate; L-Glutamine; D-Ribose 5-phosphate; D-Glyceraldehyde 3-phosphate; Succinate semialdehyde; Pyridoxal; Glycolaldehyde; D-Erythrose 4-phosphate; Pyridoxine; Pyridoxamine; Pyridoxine phosphate; Pyridoxamine phosphate; 4-Pyridoxate; 4-Pyridoxolactone; 2-(Acetamidomethylene)succinate; 3-Hydroxy-2-methylpyridine-5-carboxylate; 4-Phospho-D-erythronate; 2-(Hydroxymethyl)-4-oxobutanoate; 3-Hydroxy-2-methylpyridine-4,5-dicarboxylate; 2-(Hydroxymethyl)-3-(acetamidomethylene)succinate; 3-Hydroxy-4-hydroxymethyl-2-methylpyridine-5-carboxylate; 2-Methyl-3-hydroxy-5-formylpyridine-4-carboxylate; Isopyridoxal; 5-Pyridoxolactone; 2-Oxo-3-hydroxy-4-phosphobutanoate; O-Phospho-4-hydroxy-L-threonine; 4-Hydroxy-L-threonine; 2-Amino-3-oxo-4-phosphonooxybutyrate; 3-Amino-2-oxopropyl phosphate

## Related pathways
- Glycolysis / Gluconeogenesis; Pentose phosphate pathway; Glyoxylate and dicarboxylate metabolism; Butanoate metabolism; Thiamine metabolism
